DTDP-L-rhamnose biosynthesis in Roseobacter litoralis Och 149

Class: Carbohydrate biosynthesis. Proteins placed by automatic annotation (unreviewed entries).

Member: dTDP-4-dehydrorhamnose 3,5-epimerase (EC 5.1.3.13). Genes: rfbC (RLO149_p630180, F7ZMK0)
  dTDP-4-dehydro-6-deoxy-alpha-D-glucose = dTDP-4-dehydro-beta-L-rhamnose [RHEA:16969]
Member: dTDP-4-dehydrorhamnose reductase (EC 1.1.1.133). Genes: rfbD (RLO149_p630160, F7ZMJ8)
  dTDP-beta-L-rhamnose + NADP(+) = dTDP-4-dehydro-beta-L-rhamnose + NADPH + H(+) [RHEA:21796]
